Carbohydrate-active enzymes of one genome, by CAZy family (locus or protein name [GenBank protein]).
Glycoside Hydrolases (GH) in 28 proteins; GlycosylTransferases (GT) in 15 proteins; Polysaccharide Lyases (PL) in 3 proteins; Carbohydrate Esterases (CE) in 2 proteins; Carbohydrate-Binding Modules (CBM) in 4 proteins

GH1
  MGAS10270_Spy0470 (BglA) [ABF33535.1]
  MGAS10270_Spy1141 (bglA2) [ABF34206.1]
  MGAS10270_Spy1429 [ABF34494.1]
  MGAS10270_Spy1701 (LacG) [ABF34766.1]
GH2
  MGAS10270_Spy1174 [ABF34239.1]
  MGAS10270_Spy1419 (LacZ) [ABF34484.1]
GH3
  MGAS10270_Spy1167 + MGAS10270_Spy1166 [ABF34231.1]
GH13
  MGAS10270_Spy1750 (DexB) [ABF34815.1]
  MGAS10270_Spy1850 (DexS) [ABF34915.1]
GH13+CBM20
  MGAS10270_Spy1121 (AmyA) [ABF34186.1]
GH18
  MGAS10270_Spy1607 (endoS) [ABF34672.1]
GH23
  MGAS10270_Spy0983 [ABF34048.1]
GH25
  MGAS10270_Spy0494 [ABF33559.1]
GH32
  MGAS10270_Spy1610 (ScrB) [ABF34675.1]
GH38
  MGAS10270_Spy1433 [ABF34498.1]
GH73
  MGAS10270_Spy0596 [ABF33661.1]
  MGAS10270_Spy0722 (mur1-1) [ABF33787.1]
  MGAS10270_Spy0723 (mur1-2) [ABF33788.1]
  MGAS10270_Spy1304 [ABF34369.1]
  MGAS10270_Spy1569 [ABF34634.1]
  MGAS10270_Spy0840 [ABF33905.1]
GH77
  MGAS10270_Spy1112 (MalM) [ABF34177.1]
GH84
  MGAS10270_Spy1430 (hyl) [ABF34495.1]
GH88
  MGAS10270_Spy0517 [ABF33582.1]
GH125
  MGAS10270_Spy1432 [ABF34497.1]
GH170
  MGAS10270_Spy1140 [ABF34205.1]
GT2
  MGAS10270_Spy0421 [ABF33486.1]
  MGAS10270_Spy0659 (rgpBc) [ABF33724.1]
  MGAS10270_Spy0662 (rgpEc) [ABF33727.1]
  MGAS10270_Spy0665 [ABF33730.1]
  MGAS10270_Spy1970 (HasA) [ABF35035.1]
GT4
  MGAS10270_Spy0426 [ABF33491.1]
  MGAS10270_Spy0427 [ABF33492.1]
  MGAS10270_Spy0658 (rgpAc) [ABF33723.1]
GT28
  MGAS10270_Spy1268 (MurG) [ABF34333.1]
GT35
  MGAS10270_Spy1111 (GlgP) [ABF34176.1]
GT51
  MGAS10270_Spy0084 (pbp1b) [ABF33149.1]
  MGAS10270_Spy1472 (pbp1A) [ABF34537.1]
  MGAS10270_Spy1822 (pbp2A) [ABF34887.1]
GT81
  MGAS10270_Spy0448 [ABF33513.1]
GT119
  MGAS10270_Spy0500 (FtsW) [ABF33565.1]
PL8
  MGAS10270_Spy0874 (HylA) [ABF33939.1]
PL12
  MGAS10270_Spy0513 + MGAS10270_Spy0512 (fragments) [ABF33577.1]
PL16
  MGAS10270_Spy0590 or MGAS10270_Spy1310 [ABF33655.1]
CE4
  MGAS10270_Spy1188 [ABF34253.1]
CE9
  MGAS10270_Spy1507 (NagA) [ABF34572.1]
CBM34+GH13
  MGAS10270_Spy1122 (AmyB) [ABF34187.1]
CBM41+CBM41+CBM48+GH13
  MGAS10270_Spy1749 (PulA) [ABF34813.1]

The entry described above is Streptococcus pyogenes MGAS10270.